Path2Models BMID000000140573: Cyanoamino acid metabolism
Organism: Coccidioides posadasii (strain C735)
13 reactions and 11 genes.
The model assigns no subsystems; reactions are grouped by the KEGG pathway of their KEGG reaction, so a group may be only a fragment of its pathway. Arrows are two-way because the pipeline did not curate directions.

reaction | equation | compartment | EC | gene rule | PMID
MNXR2619_i: 5,10-Methylenetetrahydrofolate:glycine hydroxymethyltransferase | (6R)-5,10-methylenetetrahydrofolate + H2O + glycine <-> L-serine + (6S)-5,6,7,8-tetrahydrofolate | intracellular | 2.1.2.1 | CPC735_046260 or CPC735_054190 or CPC735_033040 | -
MNXR35865_i: alpha-Aminopropiononitrile aminohydrolase | H(+) + 2 H2O + alpha-aminopropionitrile <-> NH4(+) + alanine | intracellular | 3.5.5.1 | CPC735_013280 | -
MNXR842_i: L-Asparagine amidohydrolase | NH4(+) + L-aspartate(1-) <-> L-asparagine zwitterion + H2O | intracellular | 3.5.1.1, 3.5.1.38, 3.5.5.4 | CPC735_052080 or CPC735_002890 | -
MNXR844_i: L-aspartate:ammonia ligase (AMP-forming) | H(+) + diphosphate(3-) + AMP + L-asparagine zwitterion <-> NH4(+) + ATP + L-aspartate(1-) | intracellular | 6.3.1.1, 6.3.5.4 | CPC735_002890 or CPC735_052080 | -
MNXR59296_i: gamma-Amino-gamma-cyanobutanoate aminohydrolase | 2 H2O + gamma-Amino-gamma-cyanobutanoate <-> NH4(+) + glutamate(1-) | intracellular | 3.5.5.1 | CPC735_013280 | -
MNXR2273_i: Formamide amidohydrolase | formamide + H2O <-> NH4(+) + formate | intracellular | 3.5.1.49 | CPC735_067020 | -
MNXR41383_i: (5-Glutamyl)-peptide:amino-acid 5-glutamyltransferase | H2O + gamma-Glutamyl-beta-cyanoalanine <-> H(+) + 3-cyano-L-alaninate + L-glutamate | intracellular | 2.3.2.2 | CPC735_024310 or CPC735_045490 | -
MNXR59575_i: gamma-Glutamyl-beta-aminopropiononitrile amidohydrolase | H2O + gamma-glutamyl-beta-aminopropiononitrile <-> β-aminopropionitrile + L-glutamate | intracellular | 2.3.2.2 | CPC735_024310 or CPC735_045490 | -
MNXR22682_i: RXN-5341.c | H2O + linamarin <-> beta-D-glucose + 2-hydroxy-2-methylpropanenitrile | intracellular | 3.2.1.21 | CPC735_004560 or CPC735_012240 | -
MNXR23958_i: RXN-9674.c | beta-D-glucose + (2R)-2-hydroxy-2-methylbutanenitrile <-> lotaustralin + H2O | intracellular | 3.2.1.21 | CPC735_004560 or CPC735_012240 | -
MNXR12066_i: RXN-9588.c | H2O + dhurrin <-> beta-D-glucose + (S)-4-hydroxymandelonitrile | intracellular | 3.2.1.-, 3.2.1.21 | CPC735_004560 or CPC735_012240 | -
MNXR8496_i: amygdalin beta-glucosidase | H2O + (R)-amygdalin <-> (R)-prunasin + D-glucopyranose | intracellular | 3.2.1.117, 3.2.1.21 | CPC735_004560 or CPC735_012240 | -
MNXR8497_i: (R)-Prunasin beta-D-glucohydrolase | H2O + (R)-prunasin <-> mandelonitrile + D-glucopyranose | intracellular | 3.2.1.118, 3.2.1.21 | CPC735_004560 or CPC735_012240 | -